Organism: Flavobacterium commune. Proteins placed by automatic annotation (unreviewed entries).

Sub-pathway: protoheme from protoporphyrin-IX
Step 1 of 1: protoporphyrin ferrochelatase (EC 4.98.1.1); coproporphyrin ferrochelatase (EC 4.99.1.9). Genes: hemH (BIW12_06825, A0A1D9P9E7)
  heme b + 2 H(+) = protoporphyrin IX + Fe(2+) [RHEA:22584]
  Fe-coproporphyrin III + 2 H(+) = coproporphyrin III + Fe(2+) [RHEA:49572]

Pathway: protoheme biosynthesis (porphyrin-containing compound metabolism) in Flavobacterium commune.
